A KEGG organism pathway
Organism: Methanobrevibacter arboriphilus (Prokaryotes > Archaea > Methanobacteriota > Methanobrevibacter)
Projected from a reference pathway through KEGG orthologs, so not all of it need apply to this organism.
Only part of this genome's gene assignments is listed here.

## Reactions
* 1-Phosphatidyl-D-myo-inositol => Inositol 1-phosphate. 1-Phosphatidyl-D-myo-inositol + H2O <=> Inositol 1-phosphate + 1,2-Diacyl-sn-glycerol (R03332, EC 3.1.4.3). Catalysed by phospholipase C: MarbSA_12390.
* Glycerone phosphate => D-Glyceraldehyde 3-phosphate. D-Glyceraldehyde 3-phosphate <=> Glycerone phosphate (R01015, EC 5.3.1.1). Catalysed by triosephosphate isomerase (TIM): MarbSA_17130.
* D-Glucose 6-phosphate <=> 1D-myo-Inositol 3-phosphate (R07324, EC 5.5.1.4). Catalysed by myo-inositol-1-phosphate synthase: MarbSA_16090.

This pathway is Inositol phosphate metabolism - Methanobrevibacter arboriphilus.
KEGG pathway maro00562
Class: Metabolism > Carbohydrate metabolism
